# Focal adhesion - Alligator sinensis (Chinese alligator)
KEGG pathway asn04510
Organism: Alligator sinensis (Chinese alligator) (Eukaryotes > Animals > Reptiles > Crocodylia)
Derived from the reference map by orthology, which does not show that the pathway is active here.
Class: Cellular Processes > Cellular community - eukaryotes

Cell-matrix adhesions play essential roles in important biological processes including cell motility, cell proliferation, cell differentiation, regulation of gene expression and cell survival. At the cell-extracellular matrix contact points, specialized structures are formed and termed focal adhesions, where bundles of actin filaments are anchored to transmembrane receptors of the integrin family through a multi-molecular complex of junctional plaque proteins. Some of the constituents of focal adhesions participate in the structural link between membrane receptors and the actin cytoskeleton, while others are signalling molecules, including different protein kinases and phosphatases, their substrates, and various adapter proteins. Integrin signaling is dependent upon the non-receptor tyrosine kinase activities of the FAK and src proteins as well as the adaptor protein functions of FAK, src and Shc to initiate downstream signaling events. These signalling events culminate in reorganization of the actin cytoskeleton; a prerequisite for changes in cell shape and motility, and gene expression. Similar morphological alterations and modulation of gene expression are initiated by the binding of growth factors to their respective receptors, emphasizing the considerable crosstalk between adhesion- and growth factor-mediated signalling.

Interactions and regulation (reference wiring, genes placed by orthology):
- VWF group (VWF, THBS1, THBS2, COMP, THBS4, THBS3, LAMC1, LAMB1, LAMA2, LAMA1, FN1, COL1A2, COL1A1, COL2A1, COL4A3, COL4A1, COL4A4, COL4A5, COL4A6, COL4A2, COL6A6, COL6A2, COL6A1, COL6A3, COL9A1, COL9A3, COL9A2, LAMA4, LAMB3, LAMB4, LAMC2, LAMC3, CHAD, RELN, SPP1, VTN, TNXB, TNC, TNR, TNN, IBSP, 102376414 [COL6A], 102376655 [COL6A], 102376909 [COL6A], 102386555 [LAMA3_5]) activates the complex of ITGB1 group (ITGB1, ITGB3, ITGB4, ITGB5, ITGB6, ITGB7, ITGB8) + ITGA2B group (ITGA2B, ITGA1, ITGA2, ITGA3, ITGA5, ITGA6, ITGAV, ITGA7, ITGA8, ITGA9, ITGA10, ITGA11, 102384870 [ITGA4]).
- FLNA/FLNB binds the complex of ITGB1 group + ITGA2B group.
- ZYX binds ACTN4/ACTN1 and ACTG1 group (ACTG1, ACTBL2, ACTB, 102370707 [ACTB_G1], 102380881 [ACTB_G1]).
- ACTN4/ACTN1 binds the complex of ITGB1 group + ITGA2B group.
- EMP2 binds ITGB1 group.
- ITGB1 group binds CAV1/CAV2/CAV3 and PRKCA/PRKCB/PRKCG.
- ITGB1 group activates SRC and PTK2.
- CAV1/CAV2/CAV3 activates FYN.
- FYN activates SHC1 group (SHC1, SHC2, SHC3, SHC4) by phosphorylation.
- SHC1 group activates GRB2.
- GRB2 activates SOS1/SOS2.
- SOS1/SOS2 activates HRAS.
- HRAS activates PIK3CB group (PIK3CB, PIK3CA, PIK3CD, PIK3R2, PIK3R1, 102380057 [PIK3R1_2_3]) and RAF1.
- PIK3CB group is linked to ILK, PDPK1, AKT1/AKT2/AKT3 and VAV2/VAV3/VAV1 via Phosphatidylinositol-3,4,5-trisphosphate.
- PDPK1 phosphorylates AKT1/AKT2/AKT3.
- AKT1/AKT2/AKT3 inhibits GSK3B by phosphorylation.
- GSK3B inhibits CTNNB1 by phosphorylation.
- CTNNB1 induces expression of CCND1/CCND3.
- ILK binds PXN.
- ILK phosphorylates AKT1/AKT2/AKT3.
- PXN binds the complex of ITGB1 group + ITGA2B group, VCL and PARVA/PARVG/PARVB.
- PXN acts indirectly on ACTG1 group.
- PARVA/PARVG/PARVB binds the complex of ITGB1 group + ITGA2B group, ILK and ACTG1 group.
- VCL binds ACTN4/ACTN1, TLN2/TLN1 and ACTG1 group.
- TLN2/TLN1 binds the complex of ITGB1 group + ITGA2B group.
- VAV2/VAV3/VAV1 activates RAC2/RAC3/102384525 [RAC1].
- RAC2/RAC3/102384525 [RAC1] activates PAK1 group (PAK1, PAK2, PAK3, PAK4, PAK5, PAK6).
- RAC2/RAC3/102384525 [RAC1] acts indirectly on MAPK9/MAPK8/102374542 [JNK] (phosphorylation).
- RAC2/RAC3/102384525 [RAC1] indirectly activates ACTG1 group.
- PAK1 group phosphorylates RAF1 and MAP2K1.
- PAK1 group inhibits MYLK2 group (MYLK2, MYLK3, MYLK, MYLK4, 102387857 [MYLK]) by phosphorylation.
- MYLK2 group activates MYL2 group (MYL2, MYL5, MYL7, MYL9, 102386379 [MYL10], 102375720 [MYL12], 102375975 [MYL12], 102371005 [MYLPF]) by phosphorylation.
- MYL2 group activates ACTG1 group.
- RAF1 phosphorylates MAP2K1.
- RAF1 inhibits BAD by phosphorylation.
- MAP2K1 phosphorylates MAPK1/102375250 [ERK].
- MAP2K1 inhibits BAD by phosphorylation.
- MAPK1/102375250 [ERK] phosphorylates ELK1 and BCL2.
- ELK1 induces expression of CCND1/CCND3 and XIAP/102368067 [BIRC2_3].
- MAPK9/MAPK8/102374542 [JNK] phosphorylates JUN.
- JUN induces expression of CCND1/CCND3.
- PRKCA/PRKCB/PRKCG activates PTK2 by phosphorylation.
- PTK2 activates PIK3CB group and GRB2.
- PTK2 phosphorylates SRC, RASGRF1 and BCAR1.
- PTK2 activates SHC1 group and PXN by phosphorylation.
- PTK2 acts indirectly on CAPN2.
- RASGRF1 activates RHOA/102383248 [RHOA].
- RHOA/102383248 [RHOA] activates DIAPH1, ROCK1/ROCK2 and PIP5K1A/PIP5K1C/PIP5K1B.
- ROCK1/ROCK2 phosphorylates MYL2 group.
- ROCK1/ROCK2 inhibits PPP1CA group (PPP1CA, PPP1CC, PPP1CB, PPP1R12A, PPP1R12B, PPP1R12C) by phosphorylation.
- PPP1CA group inhibits MYL2 group by dephosphorylation.
- DIAPH1 acts indirectly on ACTG1 group.
- PIP5K1A/PIP5K1C/PIP5K1B is linked to VCL and ACTG1 group via 1-Phosphatidyl-D-myo-inositol 4,5-bisphosphate.
- SRC phosphorylates ARHGAP35/ARHGAP5.
- ARHGAP35/ARHGAP5 inhibits RHOA/102383248 [RHOA].
- CAPN2 inhibits TLN2/TLN1.
- BCAR1 activates CRKL/CRK.
- CRKL/CRK activates 102372075 [DOCK1]/102377499 [DOCK1], RAPGEF1 and PXN.
- RAPGEF1 activates RAP1A/RAP1B.
- RAP1A/RAP1B activates MAPK9/MAPK8/102374542 [JNK] and BRAF.
- BRAF phosphorylates MAP2K1.
- 102372075 [DOCK1]/102377499 [DOCK1] activates RAC2/RAC3/102384525 [RAC1].
- PTEN inhibits PTK2 by dephosphorylation.
- PTEN inhibits Phosphatidylinositol-3,4,5-trisphosphate by dephosphorylation.
- Phosphatidylinositol-3,4,5-trisphosphate activates ILK, PDPK1 and AKT1/AKT2/AKT3.
- CDC42 activates PAK1 group.
- CDC42 indirectly activates ACTG1 group and RAC2/RAC3/102384525 [RAC1].
- EGF group (EGF, PDGFA, PDGFB, VEGFA, PGF, VEGFC, PDGFC, PDGFD, IGF1, HGF) activates EGFR group (EGFR, PDGFRA, ERBB2, IGF1R, PDGFRB, FLT1, FLT4, KDR, MET, 102368462 [FLT1]).
- EGFR group activates SHC1 group, PTK2 and PIK3CB group.
- EMP1 binds EGFR group.

Genes:
- PIP5K1A (102371844): phosphatidylinositol 4-phosphate 5-kinase type-1 alpha isoform X1 [K00889; EC 2.7.1.68]
- PIP5K1C (102381237): phosphatidylinositol 4-phosphate 5-kinase type-1 gamma [K00889; EC 2.7.1.68]
- PIP5K1B (102388681): phosphatidylinositol 4-phosphate 5-kinase type-1 beta isoform X4 [K00889; EC 2.7.1.68]
- MYLK2 (102369318): myosin light chain kinase 2, skeletal/cardiac muscle [K00907; EC 2.7.11.18]
- MYLK3 (102371849): myosin light chain kinase 3 isoform X1 [K00907; EC 2.7.11.18]
- MYLK (102381743): myosin light chain kinase, smooth muscle isoform X3 [K00907; EC 2.7.11.18]
- MYLK4 (102384108): myosin light chain kinase family member 4 isoform X1 [K00907; EC 2.7.11.18]
- 102387857: myosin light chain kinase, smooth muscle-like isoform X1 [K00907; EC 2.7.11.18]
- PIK3CB (102372482): phosphatidylinositol 4,5-bisphosphate 3-kinase catalytic subunit beta isoform isoform X1 [K00922; EC 2.7.1.153]
- PIK3CA (102387818): phosphatidylinositol 4,5-bisphosphate 3-kinase catalytic subunit alpha isoform [K00922; EC 2.7.1.153]
- PIK3CD (102388304): phosphatidylinositol 4,5-bisphosphate 3-kinase catalytic subunit delta isoform isoform X1 [K00922; EC 2.7.1.153]
- PTEN (106721809): phosphatidylinositol 3,4,5-trisphosphate 3-phosphatase and dual-specificity protein phosphatase PTEN [K01110; EC 3.1.3.16, 3.1.3.48, 3.1.3.67]
- CTNNB1 (102386205): catenin beta 1 [K02105]
- BAD (112548233): bcl2-associated agonist of cell death [K02158]
- BCL2 (102370035): apoptosis regulator Bcl-2 isoform X1 [K02161]
- PIK3R2 (102377899): phosphatidylinositol 3-kinase regulatory subunit beta isoform X1 [K02649]
- 102380057: phosphatidylinositol 3-kinase regulatory subunit gamma [K02649]
- PIK3R1 (102382060): phosphatidylinositol 3-kinase regulatory subunit alpha isoform X1 [K02649]
- PRKCA (102377784): protein kinase C alpha type isoform X1 [K02677; EC 2.7.11.13]
- HRAS (102380807): GTPase HRas [K02833]
- GSK3B (102387985): glycogen synthase kinase-3 beta isoform X3 [K03083; EC 2.7.11.26]
- SOS1 (102382733): son of sevenless homolog 1 isoform X1 [K03099]
- SOS2 (102387180): LOW QUALITY PROTEIN: son of sevenless homolog 2 [K03099]
- CAPN2 (102373508): calpain-2 catalytic subunit [K03853; EC 3.4.22.53]
- VWF (102378714): von Willebrand factor isoform X1 [K03900]
- RASGRF1 (102384367): Ras-specific guanine nucleotide-releasing factor 1 [K04349]
- RAP1A (102385556): Ras-related protein Rap-1A [K04353]
- EGF (102388605): epidermal growth factor [K04357]
- PDGFA (102386051): platelet-derived growth factor subunit A [K04359]
- EGFR (102378285): epidermal growth factor receptor isoform X1 [K04361; EC 2.7.10.1]
- PDGFRA (102378120): platelet-derived growth factor receptor alpha [K04363; EC 2.7.10.1]
- GRB2 (102376596): growth factor receptor-bound protein 2 isoform X1 [K04364]
- BRAF (102380007): serine/threonine-protein kinase B-raf [K04365; EC 2.7.11.1]
- RAF1 (102374398): RAF proto-oncogene serine/threonine-protein kinase isoform X1 [K04366; EC 2.7.11.1]
- MAP2K1 (102373880): dual specificity mitogen-activated protein kinase kinase 1 [K04368; EC 2.7.12.2]
- 102375250: glycogen synthase kinase-3 alpha-like [K04371; EC 2.7.11.24]
- MAPK1 (102376690): mitogen-activated protein kinase 1 [K04371; EC 2.7.11.24]
- ELK1 (112547857): ETS domain-containing protein Elk-1 isoform X1 [K04375]
- 102384525: ras-related C3 botulinum toxin substrate 1 isoform X2 [K04392]
- CDC42 (102385507): cell division control protein 42 homolog isoform X1 [K04393]
- PAK1 (102367767): serine/threonine-protein kinase PAK 1 isoform X1 [K04409; EC 2.7.11.1]
- PAK2 (102385322): serine/threonine-protein kinase PAK 2 isoform X1 [K04410; EC 2.7.11.1]
- FLNA (102370975): filamin-A isoform X1 [K04437]
- CRKL (102371723): C-crk adapter molecule crk [K04438]
- CRK (102377791): C-crk adapter molecule crk [K04438]
- 102374542: mitogen-activated protein kinase 10 isoform X6 [K04440; EC 2.7.11.24]
- MAPK9 (102376040): mitogen-activated protein kinase 9 isoform X2 [K04440; EC 2.7.11.24]
- MAPK8 (102376154): mitogen-activated protein kinase 8 isoform X1 [K04440; EC 2.7.11.24]
- JUN (102374896): transcription factor AP-1 [K04448]
- AKT1 (102372104): RAC-alpha serine/threonine-protein kinase isoform X1 [K04456; EC 2.7.11.1]
- AKT2 (102388207): RAC-beta serine/threonine-protein kinase [K04456; EC 2.7.11.1]
- AKT3 (102388514): RAC-gamma serine/threonine-protein kinase isoform X2 [K04456; EC 2.7.11.1]
- CCND1 (102378816): G1/S-specific cyclin-D1 [K04503]
- RHOA (102377583): transforming protein RhoA [K04513]
- 102383248: transforming protein RhoA-like [K04513]
- ROCK1 (102377504): rho-associated protein kinase 1 isoform X1 [K04514; EC 2.7.11.39]
- THBS2 (102368490): thrombospondin-2 isoform X2 [K04659]
- COMP (102376216): cartilage oligomeric matrix protein [K04659]
- THBS4 (102384190): thrombospondin-4 [K04659]
- THBS3 (102388282): thrombospondin-3 [K04659]
- XIAP (102386593): E3 ubiquitin-protein ligase XIAP [K04725; EC 2.3.2.27]
- ERBB2 (102369818): receptor tyrosine-protein kinase erbB-2 isoform X1 [K05083; EC 2.7.10.1]
- IGF1R (102387852): insulin-like growth factor 1 receptor isoform X1 [K05087; EC 2.7.10.1]
- PDGFRB (102372962): platelet-derived growth factor receptor beta [K05089; EC 2.7.10.1]
- 102368462: vascular endothelial growth factor receptor kdr-like [K05096; EC 2.7.10.1]
- FLT1 (102372479): vascular endothelial growth factor receptor 1 [K05096; EC 2.7.10.1]
- FLT4 (102373975): vascular endothelial growth factor receptor 3 isoform X1 [K05097; EC 2.7.10.1]
- KDR (102384502): vascular endothelial growth factor receptor 2 isoform X1 [K05098; EC 2.7.10.1]
- MET (102387009): hepatocyte growth factor receptor isoform X1 [K05099; EC 2.7.10.1]
- VEGFA (102372950): vascular endothelial growth factor A [K05448]
- VEGFC (102379047): vascular endothelial growth factor C/D [K05449]
- PDGFC (102378690): platelet derived growth factor C/D [K05450]
- PDGFD (102380973): platelet derived growth factor C/D [K05450]
- IGF1 (102372626): insulin-like growth factor I [K05459]
- HGF (102385607): hepatocyte growth factor [K05460]
- LAMC1 (102386182): laminin, gamma 1 [K05635]
- LAMB1 (102384699): laminin, beta 1 [K05636]
- LAMA2 (102377125): laminin, alpha 1/2 [K05637]
- LAMA1 (102380091): laminin, alpha 1/2 [K05637]
- ACTG1 (102368398): actin, cytoplasmic 2 isoform X1 [K05692]
- 102370707: actin, cytoplasmic type 5-like [K05692]
- ACTBL2 (102379762): beta-actin-like protein 2 isoform X1 [K05692]
- 102380881: actin, cytoplasmic type 5 [K05692]
- ACTB (102386754): actin, cytoplasmic 1 [K05692]
- ACTN4 (102378883): alpha-actinin-4 isoform X1 [K05699]
- ACTN1 (102381557): alpha-actinin-1 isoform X1 [K05699]
- VCL (102378257): vinculin isoform X2 [K05700]
- FYN (102384418): tyrosine-protein kinase Fyn isoform X2 [K05703; EC 2.7.10.2]
- SRC (102371874): proto-oncogene tyrosine-protein kinase Src isoform X1 [K05704; EC 2.7.10.2]
- FN1 (102381879): fibronectin isoform X1 [K05717]
- ITGB1 (102383871): integrin beta-1 isoform X1 [K05719]
- PTK2 (102375664): focal adhesion kinase 1 isoform X11 [K05725; EC 2.7.10.2]
- BCAR1 (102387422): breast cancer anti-estrogen resistance 1 [K05726]
- VAV2 (102367839): guanine nucleotide exchange factor VAV [K05730]
- VAV3 (102371823): guanine nucleotide exchange factor VAV [K05730]
- VAV1 (102381892): guanine nucleotide exchange factor VAV [K05730]
- ARHGAP35 (102373593): rho GTPase-activating protein 35 [K05732]
- PAK3 (102383228): LOW QUALITY PROTEIN: serine/threonine-protein kinase PAK 3 [K05733; EC 2.7.11.1]
- PAK4 (102373773): serine/threonine-protein kinase PAK 4 [K05734; EC 2.7.11.1]
- PAK6 (102376676): serine/threonine-protein kinase PAK 6 [K05735; EC 2.7.11.1]
- PAK5 (102376998): serine/threonine-protein kinase PAK 5 isoform X1 [K05736; EC 2.7.11.1]
- DIAPH1 (102386805): protein diaphanous homolog 1 isoform X1 [K05740]
- PXN (102387837): paxillin [K05760]
- COL1A2 (102372309): collagen type I alpha [K06236]
- COL1A1 (102376361): collagen type I alpha [K06236]
- COL4A3 (102371381): LOW QUALITY PROTEIN: collagen alpha-3(IV) chain [K06237]
- COL4A1 (102375031): collagen alpha-1(IV) chain [K06237]
- COL4A4 (102375357): collagen alpha-4(IV) chain isoform X1 [K06237]
- COL4A5 (102380122): collagen alpha-5(IV) chain isoform X1 [K06237]
- COL4A6 (102380767): collagen alpha-6(IV) chain isoform X1 [K06237]
- COL4A2 (102388567): collagen alpha-2(IV) chain [K06237]
- COL6A6 (102372620): collagen alpha-6(VI) chain [K06238]
- COL6A2 (102376196): collagen alpha-2(VI) chain isoform X1 [K06238]
- 102376414: collagen alpha-6(VI) chain-like isoform X1 [K06238]
- 102376655: collagen alpha-6(VI) chain-like [K06238]
- COL6A1 (102376782): collagen alpha-1(VI) chain [K06238]
- 102376909: collagen alpha-6(VI) chain [K06238]
- COL6A3 (102382090): collagen alpha-3(VI) chain isoform X1 [K06238]
- 102386555: laminin subunit alpha-3 isoform X1 [K06240]
- LAMA4 (102384015): laminin, alpha 4 [K06241]
- LAMB3 (102384455): laminin, beta 3 [K06244]
- LAMB4 (102384443): laminin, beta 4 [K06245]
- LAMC2 (102367869): laminin, gamma 2 [K06246]
- LAMC3 (102368946): laminin, gamma 3 [K06247]
- CHAD (102370704): chondroadherin [K06248]
- RELN (102374091): reelin [K06249; EC 3.4.21.-]
- SPP1 (102379819): secreted phosphoprotein 1 [K06250]
- VTN (102369166): vitronectin [K06251]
- TNXB (102377691): tenascin [K06252]
- TNC (102379949): tenascin [K06252]
- TNR (102383421): tenascin [K06252]
- TNN (102384165): tenascin [K06252]
- IBSP (102379018): integrin binding sialoprotein [K06253]
- PPP1CA (102373171): serine/threonine-protein phosphatase PP1-alpha catalytic subunit [K06269; EC 3.1.3.16]
- PPP1CC (102375415): serine/threonine-protein phosphatase PP1-gamma catalytic subunit [K06269; EC 3.1.3.16]
- PPP1CB (102383008): serine/threonine-protein phosphatase PP1-beta catalytic subunit isoform X1 [K06269; EC 3.1.3.16]
- PPP1R12A (102381466): protein phosphatase 1 regulatory subunit 12A [K06270]
- TLN2 (102372071): talin-2 [K06271]
- TLN1 (102386072): talin-1 isoform X1 [K06271]
- ILK (102378418): integrin-linked protein kinase [K06272; EC 2.7.11.1]
- ZYX (102377090): zyxin [K06273]
- PARVA (102375221): alpha-parvin isoform X1 [K06275]
- PARVG (102377489): gamma-parvin isoform X1 [K06275]
- PARVB (102378214): beta-parvin isoform X1 [K06275]
- PDPK1 (102383992): 3-phosphoinositide-dependent protein kinase 1 isoform X1 [K06276; EC 2.7.11.1]
- RAPGEF1 (102376116): Rap guanine nucleotide exchange factor 1 [K06277]
- CAV1 (102368943): caveolin-1 [K06278]
- SHC1 (102376721): SHC-transforming protein 1 [K06279]
- ITGA2B (102372475): integrin alpha-IIb isoform X1 [K06476]
- ITGA1 (102378753): integrin alpha-1 isoform X2 [K06480]
- ITGA2 (102382534): integrin alpha-2 [K06481]
- ITGA3 (102379676): integrin alpha-3 [K06482]
- 102384870: integrin alpha-4 [K06483]
- ITGA5 (102382434): LOW QUALITY PROTEIN: integrin alpha-5 [K06484]
- ITGA6 (102384271): integrin alpha-6 isoform X1 [K06485]
- ITGAV (102388058): integrin alpha-V isoform X1 [K06487]
- ITGB3 (102372699): integrin beta-3 isoform X1 [K06493]
- ITGB4 (102379093): integrin beta-4 isoform X1 [K06525]
- ITGA7 (102374848): LOW QUALITY PROTEIN: integrin alpha-7 [K06583]
- ITGA8 (102385374): LOW QUALITY PROTEIN: integrin alpha-8 [K06584]
- ITGA9 (102380208): integrin alpha-9 [K06585]
- ITGA10 (102383820): integrin alpha-10 [K06586]
- ITGA11 (102379146): integrin alpha-11 isoform X1 [K06587]
- ITGB5 (102373539): integrin beta-5 [K06588]
- ITGB6 (102376186): integrin beta-6 isoform X1 [K06589]
- ITGB7 (102378313): integrin beta-7 [K06590]
- ITGB8 (102380004): integrin beta-8 isoform X1 [K06591]
- RAP1B (102382819): ras-related protein Rap-1b isoform X1 [K07836]
- RAC2 (102388854): Ras-related C3 botulinum toxin substrate 2 [K07860]
- RAC3 (102384004): Ras-related C3 botulinum toxin substrate 3 [K07861]
- COL9A1 (102368413): collagen alpha-1(IX) chain [K08131]
- COL9A3 (102371811): collagen alpha-3(IX) chain [K08131]
- COL9A2 (102386855): LOW QUALITY PROTEIN: collagen alpha-2(IX) chain [K08131]
- CCND3 (102386423): G1/S-specific cyclin-D3 isoform X1 [K10152]
- MYL2 (102375176): myosin regulatory light chain 2, ventricular\/cardiac muscle isoform [K10351]
- PPP1R12B (102387200): protein phosphatase 1 regulatory subunit 12B [K12329]
- MYL5 (102369711): myosin light chain 5 [K12753]
- MYL7 (102382424): myosin regulatory light chain 2, atrial isoform isoform X1 [K12754]
- MYL9 (102381896): myosin regulatory light polypeptide 9 [K12755]
- 102386379: myosin regulatory light chain 2B, cardiac muscle isoform [K12756]
- 102375720: myosin regulatory light chain 2, smooth muscle minor isoform-like isoform X2 [K12757]
- 102375975: myosin regulatory light chain 2, smooth muscle minor isoform isoform X1 [K12757]
- 102371005: myosin regulatory light chain 2, skeletal muscle isoform [K12758]
- CAV2 (102368692): caveolin-2 [K12958]
- CAV3 (102375612): caveolin-3 [K12959]
- 102372075: dedicator of cytokinesis protein 1 [K13708]
- 102377499: dedicator of cytokinesis protein 1 isoform X1 [K13708]
- ARHGAP5 (102380735): rho GTPase-activating protein 5 isoform X1 [K13709]
- 102368067: inhibitor of apoptosis protein-like [K16060]
- THBS1 (102374383): thrombospondin-1 isoform X2 [K16857]
- PGF (102386060): placenta growth factor [K16859]
- PDGFB (102371668): platelet-derived growth factor subunit B [K17386]
- ROCK2 (102371812): rho-associated protein kinase 2 isoform X1 [K17388; EC 2.7.11.39]
- SHC2 (102383911): SHC-transforming protein 2 [K17447]
- SHC3 (102374227): SHC-transforming protein 3 [K17448]
- SHC4 (102383468): SHC-transforming protein 4 [K17449]
- PPP1R12C (102380217): protein phosphatase 1 regulatory subunit 12C [K17457]
- PRKCB (102368878): protein kinase C beta type [K19662; EC 2.7.11.13]
- PRKCG (102371860): protein kinase C gamma type [K19663; EC 2.7.11.13]
- COL2A1 (102371324): collagen type II alpha [K19719]
- EMP1 (102380640): epithelial membrane protein 1 [K26255]
- EMP2 (102374110): epithelial membrane protein 2 [K26256]
- FLNB (102368306): filamin-B isoform X3 [K27392]
